Organism: Pseudomonas syringae pv. syringae B728a. Proteins placed by automatic annotation (unreviewed entries).

Sub-pathway: L-valine from pyruvate
Step 1 of 4: acetolactate synthase (EC 2.2.1.6). Genes: Psyr_0847 (Q4ZY67), Psyr_0846 (Q4ZY68)
  2 pyruvate + H(+) = (2S)-2-acetolactate + CO2 [RHEA:25249]
Step 4 of 4: branched-chain-amino-acid transaminase (EC 2.6.1.42). Genes: Psyr_1148 (Q4ZXC0)
  L-leucine + 2-oxoglutarate = 4-methyl-2-oxopentanoate + L-glutamate [RHEA:18321]
  L-isoleucine + 2-oxoglutarate = (S)-3-methyl-2-oxopentanoate + L-glutamate [RHEA:24801]
  L-valine + 2-oxoglutarate = 3-methyl-2-oxobutanoate + L-glutamate [RHEA:24813]

Pathway: L-valine biosynthesis (amino-acid biosynthesis) in Pseudomonas syringae pv. syringae B728a.
